7-cyano-7-deazaguanine biosynthesis in Oxalobacter formigenes OXCC13

Class: Purine metabolism. Proteins placed by automatic annotation (unreviewed entries).

Member: 6-carboxytetrahydropterin synthase (EC 4.1.2.50). Genes: queD (OFBG_01117, C3XA63)
  7,8-dihydroneopterin 3'-triphosphate + H2O = 6-carboxy-5,6,7,8-tetrahydropterin + triphosphate + acetaldehyde + 2 H(+) [RHEA:27966]
Member: 7-carboxy-7-deazaguanine synthase (EC 4.3.99.3). Genes: queE (OFBG_01118, C3XA64)
  6-carboxy-5,6,7,8-tetrahydropterin + H(+) = 7-carboxy-7-carbaguanine + NH4(+) [RHEA:27974]
Member: 7-cyano-7-deazaguanine synthase (EC 6.3.4.20). Genes: queC (OFBG_01712, C3XBV8)
  7-carboxy-7-carbaguanine + NH4(+) + 2 ATP = 7-cyano-7-carbaguanine + 2 AMP + 2 diphosphate + 2 H(+) [RHEA:27982]
